# RNA processing > RNA modification > tRNA maturation > tRNA methylation > TRM9-TRM112 tRNA uridine-methyltransferase complex > component TRM112

Organism: Zea mays
Source: MapMan bin assignment (MapMan store resource 537)

Genes assigned to this bin (1):
- LOC100217212 (Multifunctional methyltransferase subunit TRM112-like protein)

Identifier: 16.2.4.12.4.2
Parent bin: RNA processing > RNA modification > tRNA maturation > tRNA methylation > TRM9-TRM112 tRNA uridine-methyltransferase complex
